A KEGG organism pathway
Organism: Chondrus crispus (carragheen) (Eukaryotes > Plants > Red algae > Florideophyceae)
Derived from the reference map by orthology, which does not show that the pathway is active here.
Only part of this genome's gene assignments is listed here.

## Reactions
(6Z,9Z,12Z,15Z,18Z,21Z)-Tetracosahexaenoyl-CoA => (2E,6Z,9Z,12Z,15Z,18Z,21Z)-Tetracosaheptaenoyl-CoA. (6Z,9Z,12Z,15Z,18Z,21Z)-Tetracosahexaenoyl-CoA + Oxygen <=> (2E,6Z,9Z,12Z,15Z,18Z,21Z)-Tetracosaheptaenoyl-CoA + Hydrogen peroxide (R07934, EC 1.3.3.6). Catalysed by acyl-CoA oxidase: CHC_T00007910001, CHC_T00008400001, CHC_T00008478001, CHC_T00008935001, CHC_T00009142001, CHC_T00009531001.
(6Z,9Z,12Z,15Z,18Z)-Tetracosapentaenoyl-CoA => (2E,6Z,9Z,12Z,15Z,18Z)-Tetracosahexaenoyl-CoA. (6Z,9Z,12Z,15Z,18Z)-Tetracosapentaenoyl-CoA + Oxygen <=> (2E,6Z,9Z,12Z,15Z,18Z)-Tetracosahexaenoyl-CoA + Hydrogen peroxide (R07950, EC 1.3.3.6). Catalysed by acyl-CoA oxidase: CHC_T00007910001, CHC_T00008400001, CHC_T00008478001, CHC_T00008935001, CHC_T00009142001, CHC_T00009531001.
Palmitoyl-CoA => 3-Oxostearoyl-CoA + CO2 + CoA. Malonyl-CoA + Palmitoyl-CoA <=> 3-Oxostearoyl-CoA + CoA + CO2 (R07758, EC 2.3.1.199). Catalysed by fatty acid elongase 3: CHC_T00009084001.
3-Oxostearoyl-CoA + NADPH + H+ => NADP+ + 3-Hydroxyoctadecanoyl-CoA. 3-Oxostearoyl-CoA + NADPH + H+ <=> 3-Hydroxyoctadecanoyl-CoA + NADP+ (R07759, EC 1.1.1.330). Catalysed by 17beta-estradiol 17-dehydrogenase / very-long-chain 3-oxoacyl-CoA reductase: CHC_T00008557001.
3-Hydroxyoctadecanoyl-CoA => (2E)-Octadecenoyl-CoA. 3-Hydroxyoctadecanoyl-CoA <=> (2E)-Octadecenoyl-CoA + H2O (R07760, EC 4.2.1.134). Catalysed by very-long-chain (3R)-3-hydroxyacyl-CoA dehydratase: CHC_T00005797001, CHC_T00008580001.
NADPH + H+ + (2E)-Octadecenoyl-CoA => Stearoyl-CoA. (2E)-Octadecenoyl-CoA + NADPH + H+ <=> Stearoyl-CoA + NADP+ (R07761, EC 1.3.1.93). Catalysed by very-long-chain enoyl-CoA reductase: CHC_T00008438001.
Stearoyl-CoA => Oleoyl-CoA. Stearoyl-CoA + 2 Ferrocytochrome b5 + Oxygen + 2 H+ <=> Oleoyl-CoA + 2 Ferricytochrome b5 + 2 H2O (R02222, EC 1.14.19.1). Catalysed by stearoyl-CoA desaturase (Delta-9 desaturase): CHC_T00009557001.
Links Oleoyl-CoA and Linoleoyl-CoA. Oleoyl-CoA + 2 Ferrocytochrome b5 + Oxygen + 2 H+ <=> Linoleoyl-CoA + 2 Ferricytochrome b5 + 2 H2O (R11043, EC 1.14.19.6). Catalysed by omega-6 fatty acid desaturase / acyl-lipid omega-6 desaturase (Delta-12 desaturase): CHC_T00008296001.
Palmitoyl-CoA => Palmitoleoyl-CoA. Palmitoyl-CoA + 2 Ferrocytochrome b5 + Oxygen + 2 H+ <=> Palmitoleoyl-CoA + 2 Ferricytochrome b5 + 2 H2O (R12173, EC 1.14.19.1). Catalysed by stearoyl-CoA desaturase (Delta-9 desaturase): CHC_T00009557001.

This pathway is Biosynthesis of unsaturated fatty acids - Chondrus crispus (carragheen).
KEGG pathway ccp01040
Class: Metabolism > Lipid metabolism

## Modules complete in this genome
Fatty acid elongation in endoplasmic reticulum (M00415)
